Organism: Musa acuminata
Source: MapMan bin assignment (PLAZA 5.0)

Genes assigned to this bin (4):
Ma04_g14380, Ma04_g39380, Ma04_g07300, Ma07_g28210

MapMan bin: Cell cycle organisation > cytokinesis > preprophase microtubule organization > TON1-TRM-PP2A (TTP) preprophase band formation complex > component TRM
Identifier: 13.4.1.2.2
Parent bin: Cell cycle organisation > cytokinesis > preprophase microtubule organization > TON1-TRM-PP2A (TTP) preprophase band formation complex
